Pathway: Riboflavin metabolism - Achromobacter mucicolens
KEGG pathway amui00740
Organism: Achromobacter mucicolens (Prokaryotes > Bacteria > Betaproteobacteria > Achromobacter)
Projected from a reference pathway through KEGG orthologs, so not all of it need apply to this organism.
Only part of this genome's gene assignments is listed here.
Class: Metabolism > Metabolism of cofactors and vitamins

## Reactions
- GTP => 2,5-Diamino-6-(5-phospho-D-ribosylamino)pyrimidin-4(3H)-one. GTP + 4 H2O <=> Formate + 2,5-Diamino-6-(5-phospho-D-ribosylamino)pyrimidin-4(3H)-one + 2 Orthophosphate (R00425, EC 3.5.4.25). Catalysed by GTP cyclohydrolase II: PE062_10150; 3,4-dihydroxy 2-butanone 4-phosphate synthase / GTP cyclohydrolase II: ribBA (PE062_19505).
- 2,5-Diamino-6-(5-phospho-D-ribosylamino)pyrimidin-4(3H)-one => 5-Amino-6-(5'-phosphoribosylamino)uracil. 2,5-Diamino-6-(5-phospho-D-ribosylamino)pyrimidin-4(3H)-one + H2O <=> 5-Amino-6-(5'-phosphoribosylamino)uracil + Ammonia (R03459, EC 3.5.4.26). Catalysed by diaminohydroxyphosphoribosylaminopyrimidine deaminase / 5-amino-6-(5-phosphoribosylamino)uracil reductase: ribD (PE062_26950).
- 5-Amino-6-(5'-phosphoribosylamino)uracil => 5-Amino-6-(5'-phospho-D-ribitylamino)uracil. 5-Amino-6-(5'-phospho-D-ribitylamino)uracil + NADP+ <=> 5-Amino-6-(5'-phosphoribosylamino)uracil + NADPH + H+ (R03458, EC 1.1.1.193). Catalysed by diaminohydroxyphosphoribosylaminopyrimidine deaminase / 5-amino-6-(5-phosphoribosylamino)uracil reductase: ribD.
- D-Ribulose 5-phosphate => L-3,4-Dihydroxybutan-2-one 4-phosphate. D-Ribulose 5-phosphate <=> L-3,4-Dihydroxybutan-2-one 4-phosphate + Formate (R07281, EC 4.1.99.12). Catalysed by 3,4-dihydroxy 2-butanone 4-phosphate synthase: ribB (PE062_24115); 3,4-dihydroxy 2-butanone 4-phosphate synthase / GTP cyclohydrolase II: ribBA.
- 5-Amino-6-(1-D-ribitylamino)uracil + L-3,4-Dihydroxybutan-2-one 4-phosphate => 6,7-Dimethyl-8-(D-ribityl)lumazine. 5-Amino-6-(1-D-ribitylamino)uracil + L-3,4-Dihydroxybutan-2-one 4-phosphate <=> 6,7-Dimethyl-8-(D-ribityl)lumazine + 2 H2O + Orthophosphate (R04457, EC 2.5.1.78). Catalysed by 6,7-dimethyl-8-ribityllumazine synthase: ribH (PE062_19500).
- Riboflavin => FMN. ATP + Riboflavin <=> ADP + FMN (R00549, EC 2.7.1.26). Catalysed by riboflavin kinase / FMN adenylyltransferase: PE062_12550.
- FMN => FAD. ATP + FMN <=> Diphosphate + FAD (R00161, EC 2.7.7.2). Catalysed by riboflavin kinase / FMN adenylyltransferase: PE062_12550.
- Dimethylallyl phosphate + Reduced FMN => Prenylated FMNH2. Dimethylallyl phosphate + Reduced FMN <=> Prenylated FMNH2 + Orthophosphate (R11225, EC 2.5.1.129). Catalysed by flavin prenyltransferase: PE062_21620.
- FMN => Reduced FMN. Reduced FMN + NADP+ <=> FMN + NADPH + H+ (R05706, EC 1.5.1.38). Catalysed by FMN reductase: msuE (PE062_25225).
- Prenol => Dimethylallyl phosphate. Prenol + ATP <=> Dimethylallyl phosphate + ADP (R12897, EC 2.7.1.-). Catalysed by hydroxyethylthiazole kinase: thiM (PE062_12135).
